A KEGG organism pathway
Organism: Mycobacterium simiae (Prokaryotes > Bacteria > Actinomycetota > Mycobacterium)
Derived from the reference map by orthology, which does not show that the pathway is active here.

## Reaction sequence 1
(1) Acetyl-CoA + Oxaloacetate <=> Citrate. Citrate + CoA <=> Acetyl-CoA + H2O + Oxaloacetate (R00351, EC 2.3.3.1, 2.3.3.5). Catalysed by citrate synthase: citA (MSIM_33050), gltA2 (MSIM_33080), prpC (MSIM_37720).
(2) Citrate <=> Isocitrate. Citrate <=> cis-Aconitate + H2O (R01325, EC 4.2.1.3). Catalysed by aconitate hydratase: acn (MSIM_02070). Then: Isocitrate <=> cis-Aconitate + H2O (R01900, EC 4.2.1.3). Catalysed by aconitate hydratase: acn. Alternatively: Citrate <=> Isocitrate (R01324, EC 4.2.1.3). Catalysed by aconitate hydratase: acn.
(3) Isocitrate => 2-Oxoglutarate. Isocitrate + NADP+ <=> Oxalosuccinate + NADPH + H+ (R01899, EC 1.1.1.42). Catalysed by isocitrate dehydrogenase: icd2 (MSIM_14170). Then: Oxalosuccinate <=> 2-Oxoglutarate + CO2 (R00268, EC 1.1.1.42). Catalysed by isocitrate dehydrogenase: icd2. Alternatively: Isocitrate + NADP+ <=> 2-Oxoglutarate + CO2 + NADPH + H+ (R00267, EC 1.1.1.42). Catalysed by isocitrate dehydrogenase: icd2.
(4) 2-Oxoglutarate + Enzyme N6-(lipoyl)lysine => [Dihydrolipoyllysine-residue succinyltransferase] S-succinyldihydrolipoyllysine. 2-Oxoglutarate + Thiamin diphosphate <=> 3-Carboxy-1-hydroxypropyl-ThPP + CO2 (R00621, EC 1.2.4.2). Catalysed by multifunctional 2-oxoglutarate metabolism enzyme: kgd (MSIM_38900). Then: 3-Carboxy-1-hydroxypropyl-ThPP + Enzyme N6-(lipoyl)lysine <=> [Dihydrolipoyllysine-residue succinyltransferase] S-succinyldihydrolipoyllysine + Thiamin diphosphate (R03316, EC 1.2.4.2). Catalysed by multifunctional 2-oxoglutarate metabolism enzyme: kgd. Alternatively: 2-Oxoglutarate + Enzyme N6-(lipoyl)lysine <=> [Dihydrolipoyllysine-residue succinyltransferase] S-succinyldihydrolipoyllysine + CO2 (R01700, EC 1.2.4.2). Catalysed by multifunctional 2-oxoglutarate metabolism enzyme: kgd.
(5) [Dihydrolipoyllysine-residue succinyltransferase] S-succinyldihydrolipoyllysine <=> Succinyl-CoA + Enzyme N6-(dihydrolipoyl)lysine. Succinyl-CoA + Enzyme N6-(dihydrolipoyl)lysine <=> CoA + [Dihydrolipoyllysine-residue succinyltransferase] S-succinyldihydrolipoyllysine (R02570, EC 2.3.1.61). Catalysed by multifunctional 2-oxoglutarate metabolism enzyme: kgd.
(6) Enzyme N6-(dihydrolipoyl)lysine <=> Enzyme N6-(lipoyl)lysine. Enzyme N6-(dihydrolipoyl)lysine + NAD+ <=> Enzyme N6-(lipoyl)lysine + NADH + H+ (R07618, EC 1.8.1.4). Catalysed by dihydrolipoyl dehydrogenase: lpdC (MSIM_17890).
- Alternative to steps 4-5: 2-Oxoglutarate <=> Succinyl-CoA. 2 Reduced ferredoxin + Succinyl-CoA + CO2 + 2 H+ <=> 2 Oxidized ferredoxin + 2-Oxoglutarate + CoA (R01197, EC 1.2.7.11, 1.2.7.3). Catalysed by 2-oxoglutarate/2-oxoacid ferredoxin oxidoreductase subunit alpha: korA (MSIM_41720); 2-oxoglutarate/2-oxoacid ferredoxin oxidoreductase subunit beta: korB (MSIM_41730).
(7) Succinyl-CoA <=> Succinate. ATP + Succinate + CoA <=> ADP + Orthophosphate + Succinyl-CoA (R00405, EC 6.2.1.5). Catalysed by succinyl-CoA synthetase alpha subunit: MSIM_08940, MSIM_34740; succinyl-CoA synthetase beta subunit: sucC_1 (MSIM_08950), sucC_2 (MSIM_34730).
(8) Succinate <=> Fumarate. Quinone + Succinate <=> Hydroquinone + Fumarate (R02164, EC 1.3.5.1). Catalysed by succinate dehydrogenase flavoprotein subunit: sdhA (MSIM_14020), MSIM_20190; succinate dehydrogenase iron-sulfur subunit: sdhB (MSIM_14030), MSIM_20200; succinate dehydrogenase cytochrome b subunit: sdhC (MSIM_14000); succinate dehydrogenase membrane anchor subunit: sdhD (MSIM_14010).
(9) Fumarate <=> (S)-Malate. (S)-Malate <=> Fumarate + H2O (R01082, EC 4.2.1.2). Catalysed by fumarate hydratase, class II: fumC (MSIM_37340).
(10) (S)-Malate => Oxaloacetate. (S)-Malate + NAD+ <=> Oxaloacetate + NADH + H+ (R00342, EC 1.1.1.37). Catalysed by malate dehydrogenase: mdh (MSIM_38850). Alternatively: (S)-Malate + Quinone <=> Oxaloacetate + Hydroquinone (R00361, EC 1.1.5.4). Catalysed by malate dehydrogenase (quinone): mqo (MSIM_06450).

## Reaction sequence 2
(1) Pyruvate + Thiamin diphosphate => 2-(alpha-Hydroxyethyl)thiamine diphosphate. Pyruvate + Thiamin diphosphate <=> 2-(alpha-Hydroxyethyl)thiamine diphosphate + CO2 (R00014, EC 1.2.4.1). Catalysed by pyruvate dehydrogenase E1 component: MSIM_07830, aceE (MSIM_45200).
(2) 2-(alpha-Hydroxyethyl)thiamine diphosphate + Enzyme N6-(lipoyl)lysine <=> [Dihydrolipoyllysine-residue acetyltransferase] S-acetyldihydrolipoyllysine + Thiamin diphosphate (R03270, EC 1.2.4.1). Catalysed by pyruvate dehydrogenase E1 component: MSIM_07830, aceE.
(3) [Dihydrolipoyllysine-residue acetyltransferase] S-acetyldihydrolipoyllysine <=> Acetyl-CoA + Enzyme N6-(dihydrolipoyl)lysine. Acetyl-CoA + Enzyme N6-(dihydrolipoyl)lysine <=> CoA + [Dihydrolipoyllysine-residue acetyltransferase] S-acetyldihydrolipoyllysine (R02569, EC 2.3.1.12). Catalysed by pyruvate dehydrogenase E2 component (dihydrolipoyllysine-residue acetyltransferase): MSIM_45660.
- Alternative to steps 1-3: Pyruvate => Acetyl-CoA. Pyruvate + CoA + NAD+ <=> Acetyl-CoA + CO2 + NADH + H+ (R00209, EC 1.2.1.104). Catalysed by pyruvate dehydrogenase E1 component: MSIM_07830, aceE; dihydrolipoyl dehydrogenase: lpdC; pyruvate dehydrogenase E2 component (dihydrolipoyllysine-residue acetyltransferase): MSIM_45660. Alternatively: 2 Reduced ferredoxin + Acetyl-CoA + CO2 + 2 H+ <=> 2 Oxidized ferredoxin + Pyruvate + CoA (R01196, EC 1.2.7.11). Catalysed by 2-oxoglutarate/2-oxoacid ferredoxin oxidoreductase subunit alpha: korA; 2-oxoglutarate/2-oxoacid ferredoxin oxidoreductase subunit beta: korB.
(4) Enzyme N6-(dihydrolipoyl)lysine <=> Enzyme N6-(lipoyl)lysine. Reaction R07618 (lpdC), as in step 6 of reaction sequence 1.

## Further reactions
- Oxaloacetate => Phosphoenolpyruvate. GTP + Oxaloacetate <=> GDP + Phosphoenolpyruvate + CO2 (R00431, EC 4.1.1.32). Catalysed by phosphoenolpyruvate carboxykinase (GTP): pckG (MSIM_20740).
- Oxaloacetate => Phosphoenolpyruvate. ITP + Oxaloacetate <=> IDP + Phosphoenolpyruvate + CO2 (R00726, EC 4.1.1.32). Catalysed by phosphoenolpyruvate carboxykinase (GTP): pckG.
- Pyruvate => Oxaloacetate. ATP + Pyruvate + HCO3- <=> ADP + Orthophosphate + Oxaloacetate (R00344, EC 6.4.1.1). Catalysed by pyruvate carboxylase: pca (MSIM_07950).

The pathway described above: Citrate cycle (TCA cycle) - Mycobacterium simiae
KEGG pathway msim00020
Class: Metabolism > Carbohydrate metabolism

## Modules complete in this genome
- Citrate cycle, first carbon oxidation, oxaloacetate => 2-oxoglutarate (M00010)
- Citrate cycle, second carbon oxidation, 2-oxoglutarate => oxaloacetate (M00011)
- Gluconeogenesis, oxaloacetate => fructose-6P (M00003)
- Citrate cycle (TCA cycle, Krebs cycle) (M00009)
- Pyruvate oxidation, pyruvate => acetyl-CoA (M00307)
- Methylcitrate cycle (M00982)
